Biosynthesis of DPAn-3 SPMs

Organism: Dictyostelium discoideum
Source: Reactome R-DDI-9025094; GO: lipoxygenase pathway (GO:0019372)

Inferred computationally, by protein orthology, from the curated human pathway; names of forms and residue numbers follow that pathway's proteins.

Part of: Biosynthesis of DPA-derived SPMs
Contains the pathways:
- Biosynthesis of DPAn-3-derived maresins
- Biosynthesis of DPAn-3-derived protectins and resolvins
- Biosynthesis of DPAn-3-derived 13-series resolvins

PMID: 20708099, 28602942, 28408222, 23736886, 12391014

Genes (sub-pathways included) (2): DDB_G0275577, lipA